Path2Models BMID000000141403: Terpenoid backbone biosynthesis
Organism: Burkholderia ambifaria (strain MC40-6)
18 reactions and 27 genes.
The model assigns no subsystems; reactions are grouped by the KEGG pathway of their KEGG reaction, so a group may be only a fragment of its pathway. Arrows are two-way because the pipeline did not curate directions.

reaction | equation | compartment | EC | gene rule | PMID
Acetyl-CoA:acetyl-CoA C-acetyltransferase | CoA + acetoacetyl-CoA(4-) <=> 2 acetyl-CoA(4-) | intracellular | 2.3.1.16, 2.3.1.9 | BamMC406_0472 or BamMC406_1701 or BamMC406_1822 or BamMC406_2691 or BamMC406_5531 or BamMC406_5725 | -
1-Deoxy-D-xylulose-5-phosphate pyruvate-lyase (carboxylating) | H(+) + pyruvate + D-glyceraldehyde 3-phosphate <=> CO(2) + 1-deoxy-D-xylulose 5-phosphate(2-) | intracellular | 2.2.1.7 | BamMC406_3776 or MetaCyc_GH38_3851_MONOMER | -
1-Deoxy-D-xylulose-5-phosphate isomeroreductase | H(+) + NADPH + 1-deoxy-D-xylulose 5-phosphate(2-) <=> 2-C-methyl-D-erythritol 4-phosphate(2-) + NADP(+) | intracellular | 1.1.1.267 | BamMC406_1915 or MetaCyc_GH38_1964_MONOMER | -
CTP: 2-C-Methyl-D-erythritol 4-phosphate cytidylyltransferase | H(+) + diphosphate(3-) + 4-CDP-2-C-methyl-D-erythritol(2-) <=> H(+) + 2-C-methyl-D-erythritol 4-phosphate(2-) + CTP(3-) | intracellular | 2.7.7.60 | BamMC406_1858 or MetaCyc_GH38_1907_MONOMER | -
dimethyallyl diphosphate:NADP+ oxidoreductase | Dimethylallyl diphosphate + H2O + NADP(+) <=> H(+) + NADPH + 1-hydroxy-2-methyl-2-(E)-butenyl 4-diphosphate | intracellular | 1.17.1.2 | BamMC406_2417 or BamMC406_5423 or MetaCyc_GH38_5506_MONOMER or MetaCyc_GH38_2487_MONOMER | -
(E)-4-hydroxy-3-methylbut-2-en-1-yl-diphosphate:oxidized ferredoxin oxidoreductase (hydrating) | H(+) + 2-C-methyl-D-erythritol 2,4-cyclic diphosphate(2-) + 2 reduced ferredoxin <=> 2 oxidized ferredoxin + H2O + 1-hydroxy-2-methyl-2-(E)-butenyl 4-diphosphate | intracellular | 1.17.7.1 | BamMC406_1723 or MetaCyc_GH38_1768_MONOMER | -
R08210 | Dimethylallyl diphosphate + H2O + NAD(+) <=> H(+) + NADH(2-) + 1-hydroxy-2-methyl-2-(E)-butenyl 4-diphosphate | intracellular | 1.17.1.2 | BamMC406_2417 or BamMC406_5423 | -
isopentenyl-diphosphate:NAD(P)+ oxidoreductase | H2O + NADP(+) + Isopentenyl diphosphate <=> H(+) + NADPH + 1-hydroxy-2-methyl-2-(E)-butenyl 4-diphosphate | intracellular | 1.17.1.2 | BamMC406_2417 or BamMC406_5423 or MetaCyc_GH38_5506_MONOMER or MetaCyc_GH38_2487_MONOMER | -
isopentenyl-diphosphate:NAD+ oxidoreductase | H2O + NAD(+) + Isopentenyl diphosphate <=> H(+) + NADH(2-) + 1-hydroxy-2-methyl-2-(E)-butenyl 4-diphosphate | intracellular | 1.17.1.2 | BamMC406_2417 or BamMC406_5423 | -
2-trans,6-trans-farnesol:NADP+ 1-oxidoreductase | H(+) + (2E,6E)-farnesal + NADPH <=> (2E,6E)-farnesol + NADP(+) | intracellular | 1.1.1.216 | - | -
ATP:4-(Cytidine 5'-diphospho)-2-C-methyl-D-erythritol 2-phosphotransferase | H(+) + 4-CDP-2-C-methyl-D-erythritol 2-phosphate + ADP <=> 4-CDP-2-C-methyl-D-erythritol(2-) + ATP | intracellular | 2.7.1.148 | BamMC406_2719 or MetaCyc_GH38_2790_MONOMER | -
2-Phospho-4-(cytidine 5'-diphospho)-2-C-methyl-D-erythritol CMP-lyase (cyclizing) | 4-CDP-2-C-methyl-D-erythritol 2-phosphate <=> 2-C-methyl-D-erythritol 2,4-cyclic diphosphate(2-) + CMP | intracellular | 4.6.1.12 | BamMC406_1857 or MetaCyc_GH38_1906_MONOMER | -
CAAX protease | H2O + S-Farnesyl protein <=> a peptide + Protein C-terminal S-farnesyl-L-cysteine | intracellular | 3.4.22.-, 3.4.24.84 | BamMC406_0957 | -
Isopentenyl-diphosphate delta3-delta2-isomerase | Dimethylallyl diphosphate <=> Isopentenyl diphosphate | intracellular | 5.3.3.2 | - | -
GPPSYN-RXN | Dimethylallyl diphosphate + Isopentenyl diphosphate <=> Geranyl diphosphate + diphosphate(3-) | intracellular | 2.5.1.1, 2.5.1.10, 2.5.1.29 | BamMC406_3775 | -
Geranyl-diphosphate:isopentenyl-diphosphate geranyltrans-transferase | Geranyl diphosphate + Isopentenyl diphosphate <=> diphosphate(3-) + Farnesyl diphosphate | intracellular | 2.5.1.1, 2.5.1.10, 2.5.1.29 | BamMC406_3775 | -
(2E,6E)-farnesyl-diphosphate:isopentenyl-diphosphate cistransferase (adding 8 isopentenyl units) | Farnesyl diphosphate + 8 Isopentenyl diphosphate <=> 8 diphosphate(3-) + Undecaprenyl diphosphate | intracellular | 2.5.1.31 | BamMC406_1917 or MetaCyc_GH38_1966_MONOMER | -
(2E,6E)-farnesyl-diphosphate:isopentenyl-diphosphate farnesyltranstransferase (adding 5 isopentenyl units) | Farnesyl diphosphate + 5 Isopentenyl diphosphate <=> 5 diphosphate(3-) + all-trans-Octaprenyl diphosphate | intracellular | 2.5.1.90 | BamMC406_0508 | -

Genes: BamMC406_0472, BamMC406_1701, BamMC406_1822, BamMC406_2691, BamMC406_5531, BamMC406_5725, BamMC406_3776, MetaCyc_GH38_3851_MONOMER, BamMC406_1915, MetaCyc_GH38_1964_MONOMER, BamMC406_1858, MetaCyc_GH38_1907_MONOMER, BamMC406_2719, MetaCyc_GH38_2790_MONOMER, BamMC406_1857, MetaCyc_GH38_1906_MONOMER, BamMC406_1723, MetaCyc_GH38_1768_MONOMER, BamMC406_2417, BamMC406_5423, MetaCyc_GH38_5506_MONOMER, MetaCyc_GH38_2487_MONOMER, BamMC406_3775, BamMC406_1917, MetaCyc_GH38_1966_MONOMER, BamMC406_0508, BamMC406_0957